Pyridoxine 5'-phosphate biosynthesis in Comamonas serinivorans

Class: Cofactor biosynthesis. Proteins placed by automatic annotation (unreviewed entries).

Sub-pathway: pyridoxine 5'-phosphate from D-erythrose 4-phosphate
Step 3 of 5: phosphoserine transaminase (EC 2.6.1.52). Genes: serC (CCO03_17210, A0A1Y0ETF3)
  O-phospho-L-serine + 2-oxoglutarate = 3-phosphooxypyruvate + L-glutamate [RHEA:14329]
  4-(phosphooxy)-L-threonine + 2-oxoglutarate = (R)-3-hydroxy-2-oxo-4-phosphooxybutanoate + L-glutamate [RHEA:16573]
Step 5 of 5: pyridoxine 5'-phosphate synthase (EC 2.6.99.2). Genes: pdxJ (CCO03_03400, A0A1Y0EJM5)
  3-amino-2-oxopropyl phosphate + 1-deoxy-D-xylulose 5-phosphate = pyridoxine 5'-phosphate + phosphate + 2 H2O + H(+) [RHEA:15265]
